Tryptophan metabolism - Streptomyces pratensis
KEGG pathway sfa00380
Organism: Streptomyces pratensis (Prokaryotes > Bacteria > Actinomycetota > Streptomyces)
Projected from a reference pathway through KEGG orthologs, so not all of it need apply to this organism.
Class: Metabolism > Amino acid metabolism

Reactions:
* L-Tryptophan => L-Formylkynurenine. L-Tryptophan + Oxygen <=> L-Formylkynurenine (R00678, EC 1.13.11.11). Catalysed by tryptophan 2,3-dioxygenase: Sfla_3354.
* 3-Hydroxy-L-kynurenine => 3-Hydroxyanthranilate. 3-Hydroxy-L-kynurenine + H2O <=> 3-Hydroxyanthranilate + L-Alanine (R02668, EC 3.7.1.3). Catalysed by kynureninase: Sfla_3355.
* 3-Hydroxyanthranilate => Cinnavalininate. 2 3-Hydroxyanthranilate + 4 Oxygen <=> Cinnavalininate + 2 Superoxide + 2 Hydrogen peroxide + 2 H+ (R02670, EC 1.11.1.6). Catalysed by catalase: Sfla_2082, Sfla_6139, Sfla_1065, Sfla_1350.
* Indole-3-acetaldehyde => Indole-3-acetate. Indole-3-acetaldehyde + NAD+ + H2O <=> Indole-3-acetate + NADH + H+ (R02678, EC 1.2.1.3). Catalysed by aldehyde dehydrogenase (NAD+): Sfla_2345, Sfla_3599, Sfla_5121, Sfla_5401, Sfla_3450.
* (Indol-3-yl)acetamide => Indole-3-acetate. (Indol-3-yl)acetamide + H2O <=> Indole-3-acetate + Ammonia (R03096, EC 3.5.1.4). Catalysed by amidase: Sfla_0948.
* L-Formylkynurenine => Formylanthranilate. L-Formylkynurenine + H2O <=> Formylanthranilate + L-Alanine (R03936, EC 3.7.1.3). Catalysed by kynureninase: Sfla_3355.
* L-Kynurenine => Anthranilate. L-Kynurenine + H2O <=> Anthranilate + L-Alanine (R00987, EC 3.7.1.3). Catalysed by kynureninase: Sfla_3355.
* 2-Oxoadipate => Glutaryl-CoA. 2-Oxoadipate + CoA + NAD+ <=> Glutaryl-CoA + CO2 + NADH + H+ (R01933, EC 1.2.1.-). Catalysed by dihydrolipoyl dehydrogenase: Sfla_4646.
* Glutaryl-CoA => Crotonoyl-CoA. Glutaryl-CoA + Electron-transferring flavoprotein <=> Crotonoyl-CoA + Reduced electron-transferring flavoprotein + CO2 (R02488, EC 1.3.8.6). Catalysed by glutaryl-CoA dehydrogenase: Sfla_5072.
* Crotonoyl-CoA => (S)-3-Hydroxybutanoyl-CoA. (S)-3-Hydroxybutanoyl-CoA <=> Crotonoyl-CoA + H2O (R03026, EC 4.2.1.17). Catalysed by enoyl-CoA hydratase: Sfla_1880; 3-hydroxyacyl-CoA dehydrogenase / enoyl-CoA hydratase / 3-hydroxybutyryl-CoA epimerase: Sfla_0678.
* (S)-3-Hydroxybutanoyl-CoA => Acetoacetyl-CoA. (S)-3-Hydroxybutanoyl-CoA + NAD+ <=> Acetoacetyl-CoA + NADH + H+ (R01975, EC 1.1.1.35). Catalysed by 3-hydroxyacyl-CoA dehydrogenase / enoyl-CoA hydratase / 3-hydroxybutyryl-CoA epimerase: Sfla_0678.
* Acetoacetyl-CoA => Acetyl-CoA. 2 Acetyl-CoA <=> CoA + Acetoacetyl-CoA (R00238, EC 2.3.1.9). Catalysed by acetyl-CoA C-acetyltransferase: Sfla_1930, Sfla_3823, Sfla_3617, Sfla_1129, Sfla_0679.
* 5-Hydroxyindoleacetaldehyde => 5-Hydroxyindoleacetate. 5-Hydroxyindoleacetaldehyde + NAD+ + H2O <=> 5-Hydroxyindoleacetate + H+ + NADH (R04903, EC 1.2.1.3). Catalysed by aldehyde dehydrogenase (NAD+): Sfla_2345, Sfla_3599, Sfla_5121, Sfla_5401, Sfla_3450.
